Organism: Blastococcus aurantiacus. Proteins placed by automatic annotation (unreviewed entries).

Sub-pathway: heme O from protoheme
Step 1 of 1: heme o synthase (EC 2.5.1.141). Genes: ctaB (SAMN05660662_0725, A0A1G7HNB3)
  heme b + (2E,6E)-farnesyl diphosphate + H2O = Fe(II)-heme o + diphosphate [RHEA:28070]

Pathway: heme O biosynthesis (porphyrin-containing compound metabolism) in Blastococcus aurantiacus.
